Organism: Endozoicomonas elysicola. Proteins placed by automatic annotation (unreviewed entries).

Member: apolipoprotein N-acyltransferase (EC 2.3.1.269). Genes: lnt (GV64_07015, A0A081K8P5)
  N-terminal S-1,2-diacyl-sn-glyceryl-L-cysteinyl-[lipoprotein] + a glycerophospholipid = N-acyl-S-1,2-diacyl-sn-glyceryl-L-cysteinyl-[lipoprotein] + a 2-acyl-sn-glycero-3-phospholipid + H(+) [RHEA:48228]

Pathway: lipoprotein biosynthesis (N-acyl transfer) (protein modification) in Endozoicomonas elysicola.
